Pathway: Methane metabolism - Spirosoma oryzicola
KEGG pathway soq00680
Organism: Spirosoma oryzicola (Prokaryotes > Bacteria > Bacteroidota > Spirosoma)
The steps and any description are KEGG's general ones. This genome's genes are matched to them by orthology.
Class: Metabolism > Energy metabolism

Methane is metabolized principally by methanotrophs and methanogens in the global carbon cycle. Methanotrophs consume methane as the only source of carbon, while methanogens produce methane as a metabolic byproduct. Methylotrophs, which are microorganisms that can obtain energy for growth by oxidizing one-carbon compounds, such as methanol and methane, are situated between methanotrophs and methanogens. Methanogens can obtain energy for growth by converting a limited number of substrates to methane under anaerobic conditions. Three types of methanogenic pathways are known: CO2 to methane, methanol to methane, and acetate to methane. Methanogens use 2-mercaptoethanesulfonate (CoM; coenzyme M) as the terminal methyl carrier in methanogenesis and have four enzymes for CoM biosynthesis. Coenzyme B-Coenzyme M heterodisulfide reductase (Hdr), requiring for the final reaction steps of methanogenic pathway, is divided into two types: cytoplasmic HdrABC in most methanogens and membrane-bound HdrED in Methanosarcina species. In methanotrophs and methyltrophs methane is oxidized to form formaldehyde, which is at the diverging point for further oxidation to CO2 for energy source and assimilation for biosynthesis. There are three pathways that convert formaldehyde to C2 or C3 compounds: serine pathway, ribulose monophosphate pathway, and xylulose monophosphate pathway. The first two pathways are found in prokaryotes and the third is found in yeast. As a special case of methylotrophs, various amines can be used as carbon sources in trimethylamine metabolism.

## Coenzyme M biosynthesis (module M00358, partly present)
1) Phosphoenolpyruvate => (2R)-O-Phospho-3-sulfolactate. (2R)-O-Phospho-3-sulfolactate <=> Sulfite + Phosphoenolpyruvate (R07476, EC 4.4.1.19). Catalysed by phosphosulfolactate synthase: LQ777_14230.
2) (2R)-O-Phospho-3-sulfolactate => (2R)-3-Sulfolactate. (2R)-O-Phospho-3-sulfolactate + H2O <=> (2R)-3-Sulfolactate + Orthophosphate (R05789, EC 3.1.3.71). Catalysed by 2-phosphosulfolactate phosphatase: LQ777_02990.
3) (2R)-3-Sulfolactate => 3-Sulfopyruvate. (2R)-3-Sulfolactate + NAD+ <=> 3-Sulfopyruvate + NADH + H+ (R07136, EC 1.1.1.337, 1.1.1.37). Catalysed by malate dehydrogenase: mdh (LQ777_03505); L-2-hydroxycarboxylate dehydrogenase (NAD+): LQ777_19275.
4) 3-Sulfopyruvate => Sulfoacetaldehyde. Reaction R05774. No gene is listed for this step.
5) Sulfoacetaldehyde => Coenzyme M. Reaction R09153. No gene is listed for this step.

## Serine biosynthesis, glycerate-3P => serine (module M00020, partly present)
1) 3-Phospho-D-glycerate => 3-Phosphonooxypyruvate. 3-Phospho-D-glycerate + NAD+ <=> 3-Phosphonooxypyruvate + NADH + H+ (R01513, EC 1.1.1.95). Catalysed by D-3-phosphoglycerate dehydrogenase / 2-oxoglutarate reductase: LQ777_07195, serA (LQ777_17125).
2) 3-Phosphonooxypyruvate => O-Phospho-L-serine. O-Phospho-L-serine + 2-Oxoglutarate <=> 3-Phosphonooxypyruvate + L-Glutamate (R04173, EC 2.6.1.52). Catalysed by phosphoserine aminotransferase: LQ777_08505, LQ777_17130.
3) O-Phospho-L-serine => L-Serine. Reaction R00582. No gene is listed for this step.

## Formaldehyde assimilation, xylulose monophosphate pathway (module M00344, partly present)
1) Formaldehyde => Glycerone. Reaction R01440. No gene is listed for this step.
2) Glycerone => Glycerone phosphate. Reaction R01011. No gene is listed for this step.
3) Glycerone phosphate <=> D-Fructose 1,6-bisphosphate. D-Fructose 1,6-bisphosphate <=> Glycerone phosphate + D-Glyceraldehyde 3-phosphate (R01068, EC 4.1.2.13). Catalysed by fructose-bisphosphate aldolase, class II: fbaA (LQ777_18415).
4) D-Fructose 1,6-bisphosphate => D-Fructose 6-phosphate. D-Fructose 1,6-bisphosphate + H2O <=> D-Fructose 6-phosphate + Orthophosphate (R00762, EC 3.1.3.11). Catalysed by fructose-1,6-bisphosphatase I: fbp (LQ777_27800).

## Further reactions
Glycine => L-Serine. 5,10-Methylenetetrahydrofolate + Glycine + H2O <=> Tetrahydrofolate + L-Serine (R00945, EC 2.1.2.1). Catalysed by glycine hydroxymethyltransferase: LQ777_02005.
Hydroxypyruvate => D-Glycerate. D-Glycerate + NAD+ <=> Hydroxypyruvate + NADH + H+ (R01388, EC 1.1.1.29). Catalysed by glycerate dehydrogenase: LQ777_05645.
2-Phospho-D-glycerate <=> Phosphoenolpyruvate. 2-Phospho-D-glycerate <=> Phosphoenolpyruvate + H2O (R00658, EC 4.2.1.11). Catalysed by enolase 1/2/3: eno (LQ777_17295).
Oxaloacetate => (S)-Malate. (S)-Malate + NAD+ <=> Oxaloacetate + NADH + H+ (R00342, EC 1.1.1.37). Catalysed by malate dehydrogenase: mdh.
Coenzyme M 7-mercaptoheptanoylthreonine-phosphate heterodisulfide => Coenzyme B + Coenzyme M. Coenzyme M 7-mercaptoheptanoylthreonine-phosphate heterodisulfide + Dihydromethanophenazine <=> Coenzyme B + Coenzyme M + Methanophenazine (R04540, EC 1.8.98.1). Catalysed by heterodisulfide reductase subunit D: LQ777_00210.
Acetate <=> Acetyl phosphate. ATP + Acetate <=> ADP + Acetyl phosphate (R00315, EC 2.7.2.1). Catalysed by acetate kinase: LQ777_11960.
Acetyl phosphate <=> Acetyl-CoA. Acetyl-CoA + Orthophosphate <=> CoA + Acetyl phosphate (R00230, EC 2.3.1.8). Catalysed by phosphate acetyltransferase: pta (LQ777_11965).
Acetate <=> Acetyl-CoA. ATP + Acetate + CoA <=> AMP + Diphosphate + Acetyl-CoA (R00235, EC 6.2.1.1). Catalysed by acetyl-CoA synthetase: acs (LQ777_16405).
D-Fructose 6-phosphate => D-Fructose 1,6-bisphosphate. ATP + D-Fructose 6-phosphate <=> ADP + D-Fructose 1,6-bisphosphate (R00756, EC 2.7.1.11). Catalysed by 6-phosphofructokinase 1: pfkA (LQ777_06085).
L-Serine => 5,10-Methylenetetrahydromethanopterin. L-Serine + 5,6,7,8-Tetrahydromethanopterin <=> 5,10-Methylenetetrahydromethanopterin + Glycine + H2O (R09099, EC 2.1.2.1). Catalysed by glycine hydroxymethyltransferase: LQ777_02005.
2-Phospho-D-glycerate <=> 3-Phospho-D-glycerate (R01518, EC 5.4.2.11, 5.4.2.12). Catalysed by 2,3-bisphosphoglycerate-dependent phosphoglycerate mutase: LQ777_16450; 2,3-bisphosphoglycerate-independent phosphoglycerate mutase: gpmI (LQ777_17310).

## Compounds on the reference map, across all species
CO2; Pyruvate; Acetyl-CoA; Acetate; Oxaloacetate; Glycine; Glyoxylate; Formate; L-Serine; Formaldehyde; Phosphoenolpyruvate; L-Tyrosine; D-Fructose 6-phosphate; Tetrahydrofolate; Glycerone phosphate; D-Glyceraldehyde 3-phosphate; Methanol; 5,10-Methylenetetrahydrofolate; (S)-Malate; Hydroxypyruvate; Glycerone; 3-Phospho-D-glycerate; D-Ribulose 5-phosphate; Methylamine; Acetyl phosphate; D-Xylulose 5-phosphate; CO; D-Glycerate; 2-Oxoadipate; D-Fructose 1,6-bisphosphate; Tyramine; Dimethylamine; Trimethylamine; Sulfoacetaldehyde; 2-Phospho-D-glycerate; Methanofuran; Coenzyme F420; Formylmethanofuran; O-Phospho-L-serine; S-Formylglutathione; N-Methyl-L-glutamate; Reduced coenzyme F420; Trimethylamine N-oxide; 5,6,7,8-Tetrahydromethanopterin; 5-Formyl-5,6,7,8-tetrahydromethanopterin; Methane; 3-Phosphonooxypyruvate; Coenzyme M; 2-(Methylthio)ethanesulfonate; 5,10-Methenyltetrahydromethanopterin; L-Malyl-CoA; 5,10-Methylenetetrahydromethanopterin; 5-Methyl-5,6,7,8-tetrahydromethanopterin; Coenzyme B; 5-Amino-6-(1-D-ribitylamino)uracil; Coenzyme M 7-mercaptoheptanoylthreonine-phosphate heterodisulfide; 3-Sulfopyruvate; D-arabino-Hex-3-ulose 6-phosphate; (2R)-O-Phospho-3-sulfolactate; (2R)-3-Sulfolactate; S-(Hydroxymethyl)glutathione; (R)-(Homo)2-citrate; 2-Oxopimelate; 2-Oxosuberate; 7-Oxoheptanoic acid; 7-Mercaptoheptanoic acid; 7-Mercaptoheptanoylthreonine; (-)-threo-Iso(homo)2-citrate; (R)-(Homo)3-citrate; (-)-threo-Iso(homo)3-citrate; 5-Methyl-H4SPT; Tetrahydrosarcinapterin; Coenzyme F420-3; Coenzyme F420-1; Coenzyme F420-0; 7,8-Didemethyl-8-hydroxy-5-deazariboflavin; (2S)-Lactyl-2-diphospho-5'-guanosine; (2S)-2-Phospholactate; cis-(Homo)2-aconitate; cis-(Homo)3-aconitate; gamma-Glutamyltyramine; (5-Formylfuran-3-yl)methyl phosphate; [5-(Aminomethyl)furan-3-yl]methyl phosphate; [5-(Aminomethyl)furan-3-yl]methyl diphosphate; (4-{4-[2-(gamma-L-Glutamylamino)ethyl]phenoxymethyl}furan-2-yl)methanamine; 5-Amino-5-(4-hydroxybenzyl)-6-(D-ribitylimino)-5,6-dihydrouracil; Dehydro coenzyme F420-0; Enolpyruvoyl-2-diphospho-5'-guanosine

## Related pathways
Glycolysis / Gluconeogenesis; Pentose phosphate pathway; Glycine, serine and threonine metabolism; Lysine biosynthesis; Glyoxylate and dicarboxylate metabolism; Other carbon fixation pathways; Riboflavin metabolism; Folate biosynthesis; Nitrogen metabolism; Sulfur metabolism
